Pathway: Porphyrin metabolism - Eikenella corrodens
KEGG pathway ecor00860
Organism: Eikenella corrodens (Prokaryotes > Bacteria > Betaproteobacteria > Eikenella)
Genes are placed on KEGG's reference pathway by orthology. The organism may not use every step.
Class: Metabolism > Metabolism of cofactors and vitamins

[Heme biosynthesis, plants and bacteria, glutamate => heme (module M00121, complete in this genome)]
(1) L-Glutamate => L-Glutamyl-tRNA(Glu). tRNA(Glu) + L-Glutamate + ATP <=> L-Glutamyl-tRNA(Glu) + Diphosphate + AMP (R05578, EC 6.1.1.17). Catalysed by glutamyl-tRNA synthetase: gltX (SAMEA4412678_2083).
(2) L-Glutamyl-tRNA(Glu) => (S)-4-Amino-5-oxopentanoate. L-Glutamyl-tRNA(Glu) + NADPH + H+ <=> (S)-4-Amino-5-oxopentanoate + tRNA(Glu) + NADP+ (R04109, EC 1.2.1.70). Catalysed by glutamyl-tRNA reductase: hemA (SAMEA4412678_0995).
(3) (S)-4-Amino-5-oxopentanoate => 5-Aminolevulinate. 5-Aminolevulinate <=> (S)-4-Amino-5-oxopentanoate (R02272, EC 5.4.3.8). Catalysed by glutamate-1-semialdehyde 2,1-aminomutase: hemL (SAMEA4412678_0999).
(4) 5-Aminolevulinate => Porphobilinogen. 2 5-Aminolevulinate <=> Porphobilinogen + 2 H2O (R00036, EC 4.2.1.24). Catalysed by porphobilinogen synthase: hemB (SAMEA4412678_0801).
(5) Porphobilinogen => Hydroxymethylbilane. 4 Porphobilinogen + H2O <=> Hydroxymethylbilane + 4 Ammonia (R00084, EC 2.5.1.61). Catalysed by hydroxymethylbilane synthase: hemC (SAMEA4412678_0398).
(6) Hydroxymethylbilane => Uroporphyrinogen III. Hydroxymethylbilane <=> Uroporphyrinogen III + H2O (R03165, EC 4.2.1.75). Catalysed by uroporphyrinogen-III synthase: SAMEA4412678_1732.
(7) Uroporphyrinogen III => Coproporphyrinogen III. Uroporphyrinogen III <=> Coproporphyrinogen III + 4 CO2 (R03197, EC 4.1.1.37). Catalysed by uroporphyrinogen decarboxylase: hemE (SAMEA4412678_1889).
(8) Coproporphyrinogen III => Protoporphyrinogen IX. Coproporphyrinogen III + 2 S-Adenosyl-L-methionine <=> Protoporphyrinogen IX + 2 CO2 + 2 L-Methionine + 2 5'-Deoxyadenosine (R06895, EC 1.3.98.3). Catalysed by oxygen-independent coproporphyrinogen III oxidase: hemN_3 (SAMEA4412678_0896).
(9) Protoporphyrinogen IX => Protoporphyrin. Protoporphyrinogen IX + 3 Acceptor <=> Protoporphyrin + 3 Reduced acceptor (R12605, EC 1.3.99.-). Catalysed by protoporphyrinogen IX oxidase: SAMEA4412678_0136.
(10) Protoporphyrin => Heme. Protoporphyrin + Fe2+ <=> Heme + 2 H+ (R00310, EC 4.98.1.1). Catalysed by protoporphyrin/coproporphyrin ferrochelatase: hemH (SAMEA4412678_1658).

[Further reactions]
* Coproporphyrin III => Fe-coproporphyrin III. Fe-coproporphyrin III + 2 H+ <=> Coproporphyrin III + Fe2+ (R11329, EC 4.99.1.9). Catalysed by protoporphyrin/coproporphyrin ferrochelatase: hemH.
* Uroporphyrinogen I => Coproporphyrinogen I. Uroporphyrinogen I <=> Coproporphyrinogen I + 4 CO2 (R04972, EC 4.1.1.37). Catalysed by uroporphyrinogen decarboxylase: hemE.
* Fe2+ => Fe3+. Oxygen + 4 Fe2+ + 4 H+ <=> 4 Fe3+ + 2 H2O (R00078, EC 1.16.3.1). Catalysed by bacterioferritin: bfr_1 (SAMEA4412678_2068), bfr_2 (SAMEA4412678_2069).
* Heme => Biliverdin-IX-delta + Fe2+. Heme + 3 Reduced acceptor + 3 Oxygen <=> Biliverdin-IX-delta + CO + Fe2+ + 3 Acceptor + 3 H2O (R11816, EC 1.14.99.58). Catalysed by heme oxygenase (biliverdin-IX-beta and delta-forming): SAMEA4412678_1893.
* Heme => Biliverdin-IX-beta + Fe2+. Heme + 3 Reduced acceptor + 3 Oxygen <=> Biliverdin-IX-beta + CO + Fe2+ + 3 Acceptor + 3 H2O (R11817, EC 1.14.99.58). Catalysed by heme oxygenase (biliverdin-IX-beta and delta-forming): SAMEA4412678_1893.

[Modules complete in this genome]
* Heme biosynthesis, plants and bacteria, glutamate => heme (M00121)
